Organism: Jonquetella anthropi DSM 22815. Proteins placed by automatic annotation (unreviewed entries).

Sub-pathway: AMP from ADP
Step 1 of 1: adenylate kinase (EC 2.7.4.3). Genes: adk (JonanDRAFT_1074, H0UL83)
  AMP + ATP = 2 ADP [RHEA:12973]

Pathway: AMP biosynthesis via salvage pathway (purine metabolism) in Jonquetella anthropi DSM 22815.
